EMBL GEMs Vibrio coralliilyticus OCN014: PHAs Metabolism
Organism: Vibrio coralliilyticus OCN014
14 reactions and 1 gene.
The model file names no subsystems; reactions are grouped by the subsystem or pathway that their identifiers have in BiGG, VMH, KEGG or MetaCyc, so a group may be only a fragment of its pathway.

- CoA + C10:0-Medium-chain length Polyhydroxyalkanoate. -> (R)-Hydroxydecanoyl-CoA + Medium-chain length Polyhydroxyalkanoate growing. in the cytosol. DPHAPC100, no gene assigned.
- (R)-Hydroxydecanoyl-CoA + Medium-chain length Polyhydroxyalkanoate growing. -> CoA + C10:0-Medium-chain length Polyhydroxyalkanoate. in the cytosol. PHAPC100, encoded by WP_006961110.1.
- (R)-3-Hydroxydodecanoyl-CoA + Medium-chain length Polyhydroxyalkanoate growing. -> CoA + C12:0-Medium-chain length Polyhydroxyalkanoate. in the cytosol. PHAPC120, encoded by WP_006961110.1.
- CoA + C12:0-Medium-chain length Polyhydroxyalkanoate. -> (R)-3-Hydroxydodecanoyl-CoA + Medium-chain length Polyhydroxyalkanoate growing. in the cytosol. DPHAPC120, no gene assigned.
- (R)-Hydroxydodecanoyl-5-en-CoA + Medium-chain length Polyhydroxyalkanoate growing. -> CoA + C12:1-Medium-chain length Polyhydroxyalkanoate. in the cytosol. PHAPC121, encoded by WP_006961110.1.
- CoA + C12:1-Medium-chain length Polyhydroxyalkanoate. -> (R)-Hydroxydodecanoyl-5-en-CoA + Medium-chain length Polyhydroxyalkanoate growing. in the cytosol. DPHAPC121, no gene assigned.
- (R)-3-hydroxytetradecanoyl-coa + Medium-chain length Polyhydroxyalkanoate growing. -> CoA + C14:0-Medium-chain length Polyhydroxyalkanoate. in the cytosol. PHAPC140, encoded by WP_006961110.1.
- CoA + C14:0-Medium-chain length Polyhydroxyalkanoate. -> (R)-3-hydroxytetradecanoyl-coa + Medium-chain length Polyhydroxyalkanoate growing. in the cytosol. DPHAPC140, no gene assigned.
- (R)-3-hydroxy-cis-myristol-7-eoyl-CoA + Medium-chain length Polyhydroxyalkanoate growing. -> CoA + C14:1-Medium-chain length Polyhydroxyalkanoate. in the cytosol. PHAPC141, encoded by WP_006961110.1.
- CoA + C14:1-Medium-chain length Polyhydroxyalkanoate. -> (R)-3-hydroxy-cis-myristol-7-eoyl-CoA + Medium-chain length Polyhydroxyalkanoate growing. in the cytosol. DPHAPC141, no gene assigned.
- (R)-Hydroxyhexanoyl-CoA + Medium-chain length Polyhydroxyalkanoate growing. -> CoA + C6:0-Medium-chain length Polyhydroxyalkanoate in the cytosol. PHAPC60, encoded by WP_006961110.1.
- CoA + C6:0-Medium-chain length Polyhydroxyalkanoate -> (R)-Hydroxyhexanoyl-CoA + Medium-chain length Polyhydroxyalkanoate growing. in the cytosol. DPHAPC60, no gene assigned.
- (R)-Hydroxyoctanoyl-CoA + Medium-chain length Polyhydroxyalkanoate growing. -> CoA + C8:0-Medium-chain length Polyhydroxyalkanoate. in the cytosol. PHAPC80, encoded by WP_006961110.1.
- CoA + C8:0-Medium-chain length Polyhydroxyalkanoate. -> (R)-Hydroxyoctanoyl-CoA + Medium-chain length Polyhydroxyalkanoate growing. in the cytosol. DPHAPC80, no gene assigned.